Glycerophospholipid metabolism in Treponema vincentii F0403
Subsystem of AGORA2 Treponema vincentii F0403, a genome-scale metabolic model of Treponema vincentii F0403, version 2.01. It holds 127 reactions and 11 genes.

reaction | equation | compartment | EC | gene rule | PMID
1-tetradecanoyl-sn-glycerol 3-phosphate O-acyltransferase (n-C12:0) | 1-acyl-sn-glycerol 3-phosphate(2-) + Dodecanoyl-ACP (n-C12:0ACP) => acyl carrier protein + 1,2-didodecanoyl-sn-glycerol 3-phosphate | cytosol | 2.3.1.51 | HMPREF1222_RS08575 | -
2-methylbutanoyl-CoA[acyl-carrier-protein] transferase | 2-methylbutanoyl-CoA(4-) + acyl carrier protein <=> 2-methylbutanoyl-ACP,2-methylbutyryl-ACP + CoA | cytosol | 2.3.1.180 | HMPREF1222_RS08700 | -
14-methyl-hexa-decanoyl-ACP[acyl-carrier-protein] transferase | 14-methyl-hexa-decanoyl-ACP + CoA <=> acyl carrier protein + fa12coa,Anteiso-C17:0 CoA Anteisoheptadecanoyl-CoA | cytosol | 2.3.1.180 | HMPREF1222_RS08700 | -
12-methyl-tetra-decanoyl-ACP[acyl-carrier-protein] transferase | 12-methyl-tetra-decanoyl-ACP + CoA <=> acyl carrier protein + fa4coa,Anteiso-C15:0 CoA Anteisopentadecanoyl-CoA | cytosol | 2.3.1.180 | HMPREF1222_RS08700 | -
2-methylpropionyl-CoA[acyl-carrier-protein] transferase | acyl carrier protein + isobutyryl-CoA(4-) <=> 2-methylpropionyl-ACP,isobutyryl-ACP + CoA | cytosol | 2.3.1.180 | HMPREF1222_RS08700 | -
14-methyl-pentadecanoyl-ACP[acyl-carrier-protein] transferase | 14-methyl-pentadecanoyl-ACP + CoA <=> acyl carrier protein + fa6coa,Iso-C16:0 CoA Isohexadecanoyl-CoA | cytosol | 2.3.1.180 | HMPREF1222_RS08700 | -
15-methyl-hexa-decanoyl-ACP[acyl-carrier-protein] transferase | 15-methyl-hexa-decanoyl-ACP + CoA <=> acyl carrier protein + fa11coa, Iso-C17:0 CoA Isoheptadecanoyl-CoA | cytosol | 2.3.1.180 | HMPREF1222_RS08700 | -
13-methyl-tetra-decanoyl-ACP[acyl-carrier-protein] transferase | 13-methyl-tetra-decanoyl-ACP + CoA <=> acyl carrier protein + fa3coa,Iso-C15:0 CoA Isopentadecanoyl-CoA | cytosol | 2.3.1.180 | HMPREF1222_RS08700 | -
12-methyl-tridecanoyl-ACP[acyl-carrier-protein] transferase | 12-methyl-tridecanoyl-ACP + CoA <=> acyl carrier protein + fa1coa,Iso-C14:0 CoA Isotetradecanoyl-CoA | cytosol | 2.3.1.180 | HMPREF1222_RS08700 | -
3-methylbutanoyl-CoA[acyl-carrier-protein] transferase | acyl carrier protein + Isovaleryl-CoA <=> 3-methylbutanoyl-ACP,isovaleryl-ACP + CoA | cytosol | 2.3.1.180 | HMPREF1222_RS08700 | -
hexadecanoyl-ACP[acyl-carrier-protein] transferase | CoA + Palmitoyl-ACP (n-C16:0ACP) <=> acyl carrier protein + Palmitoyl-CoA (n-C16:0CoA) | cytosol | 2.3.1.180 | HMPREF1222_RS08700 | -
stearyl-ACP[acyl-carrier-protein] transferase | CoA + Octadecanoyl-ACP (n-C18:0ACP) <=> acyl carrier protein + Stearoyl-CoA (n-C18:0CoA) | cytosol | 2.3.1.180 | HMPREF1222_RS08700 | -
tetradecanoyl-ACP[acyl-carrier-protein] transferase | CoA + Myristoyl-ACP (n-C14:0ACP) <=> acyl carrier protein + Tetradecanoyl-CoA (n-C14:0CoA) | cytosol | 2.3.1.180 | HMPREF1222_RS08700 | -
myristoyl-1-acylglycerol-3-phosphate O-acyltransferase | 1-tetradecanoyl-sn-glycerol 3-phosphate + Tetradecanoyl-CoA (n-C14:0CoA) => CoA + 1,2-ditetradecanoyl-sn-glycerol 3-phosphate | cytosol | 2.3.1.51 | HMPREF1222_RS08575 | -
CDP-diacylglycerol synthetase (n-C14:0) | CTP + H+ + 1,2-ditetradecanoyl-sn-glycerol 3-phosphate => CDP-1,2-ditetradecanoylglycerol + Diphosphate | cytosol | 2.7.7.41 | HMPREF1222_RS03135 | -
Phosphatidylglycerol synthase (n-C14:0) | CDP-1,2-ditetradecanoylglycerol + Glycerol 3-phosphate => CMP + H+ + Phosphatidylglycerophosphate (ditetradecanoyl, n-C14:0) | cytosol | 2.7.8.5 | pgsA | -
stearoyl-1-acylglycerol-3-phosphate O-acyltransferase | 1-octadecanoyl-sn-glycerol 3-phosphate + Stearoyl-CoA (n-C18:0CoA) => CoA + 1,2-dioctadecanoyl-sn-glycerol 3-phosphate | cytosol | 2.3.1.51 | HMPREF1222_RS08575 | -
CDP-diacylglycerol synthetase (n-C18:0) | CTP + H+ + 1,2-dioctadecanoyl-sn-glycerol 3-phosphate => CDP-1,2-dioctadecanoylglycerol + Diphosphate | cytosol | 2.7.7.41 | HMPREF1222_RS03135 | -
Phosphatidylglycerol synthase (n-C18:0) | CDP-1,2-dioctadecanoylglycerol + Glycerol 3-phosphate => CMP + H+ + Phosphatidylglycerophosphate (dioctadecanoyl, n-C18:0) | cytosol | 2.7.8.5 | pgsA | -
phosphatidylglycerol phosphate phosphatase (n-C18:0) | H2O + Phosphatidylglycerophosphate (dioctadecanoyl, n-C18:0) => Phosphatidylglycerol (dioctadecanoyl, n-C18:0) + phosphate | cytosol | 3.1.3.27 | - | -
stearoyl-cardiolipin synthase | 2 Phosphatidylglycerol (dioctadecanoyl, n-C18:0) <=> cardiolipin (tetraoctadecanoyl, n-C18:0) + Glycerol | cytosol | 2.7.8.- | HMPREF1222_RS02360 | -
myristoyl-cardiolipin synthase | 2 Phosphatidylglycerol (ditetradecanoyl, n-C14:0) <=> cardiolipin (tetratetradecanoyl, n-C14:0) + Glycerol | cytosol | 2.7.8.- | HMPREF1222_RS02360 | -
palmitoyl-cardiolipin synthase | 2 Phosphatidylglycerol (dihexadecanoyl, n-C16:0) <=> cardiolipin (tetrahexadecanoyl, n-C16:0) + Glycerol | cytosol | 2.7.8.- | HMPREF1222_RS02360 | -
anteisopentadecanoyl-cardiolipin synthase | 2 Phosphatidylglycerol (12-methyl-tetradecanoyl, anteiso-C15) <=> cardiolipin (12-methyl-tetradecanoyl, anteiso-C15) + Glycerol | cytosol | 2.7.8.- | HMPREF1222_RS02360 | -
anteisoheptadecanoyl-cardiolipin synthase | 2 Phosphatidylglycerol (14-methyl-hexadecanoyl, anteiso-C17) <=> cardiolipin (14-methyl-hexadecanoyl, anteiso-C17) + Glycerol | cytosol | 2.7.8.- | HMPREF1222_RS02360 | -
isotetradecanoyl-cardiolipin synthase | 2 Phosphatidylglycerol (12-methyltridecanoyl, iso-C14) <=> cardiolipin (12-methyl-tridecanoyl, iso-C14) + Glycerol | cytosol | 2.7.8.- | HMPREF1222_RS02360 | -
isopentadecanoyl-cardiolipin synthase | 2 Phosphatidylglycerol (13-methyltetradecanoyl, iso-C15) <=> cardiolipin (13-methyl-tetradecanoyl, iso-C15) + Glycerol | cytosol | 2.7.8.- | HMPREF1222_RS02360 | -
isohexadecanoyl-cardiolipin synthase | 2 Phosphatidylglycerol (14-methylpentadecanoyl, iso-C16) <=> cardiolipin (14-methyl-pentadecanoyl, iso-C16) + Glycerol | cytosol | 2.7.8.- | HMPREF1222_RS02360 | -
isoheptadecanoyl-cardiolipin synthase | 2 Phosphatidylglycerol (15-methyl-hexadecanoyl, iso-C17) <=> cardiolipin (15-methyl-hexadecanoyl, iso-C17) + Glycerol | cytosol | 2.7.8.- | HMPREF1222_RS02360 | -
Glycerol Kinase | ATP + Glycerol => ADP + Glycerol 3-phosphate + H+ | cytosol | 2.7.1.30 | glpK | -
glycerol-3-phosphate acyltransferase (C18:0) | Glycerol 3-phosphate + Octadecanoyl-ACP (n-C18:0ACP) => 1-octadecanoyl-sn-glycerol 3-phosphate + acyl carrier protein | cytosol | 2.3.1.15 | - | -
1-octadecanoyl-sn-glycerol 3-phosphate O-acyltransferase (n-C18:0) | 1-octadecanoyl-sn-glycerol 3-phosphate + Octadecanoyl-ACP (n-C18:0ACP) => acyl carrier protein + 1,2-dioctadecanoyl-sn-glycerol 3-phosphate | cytosol | 2.3.1.51 | HMPREF1222_RS08575 | -
Lysophospholipase L1 (2-acylglycerophosphotidate, n-C18:0) | 1-octadecanoyl-sn-glycerol 3-phosphate + H2O => Glycerol 3-phosphate + H+ + octadecanoate (n-C18:0) | cytosol | 3.1.1.5 | HMPREF1222_RS02295 or HMPREF1222_RS08065 | -
anteisoheptadecanoyl-glycerol-3-phosphate O-acyltransferase | fa12coa,Anteiso-C17:0 CoA Anteisoheptadecanoyl-CoA + Glycerol 3-phosphate => 1-anteisoheptadecanoyl-sn-glycerol 3-phosphate (14-methyl-hexadecanoyl, anteiso-C17) + CoA | cytosol | 2.3.1.15 | - | -
anteisoheptadecanoyl-1-acylglycerol-3-phosphate O-acyltransferase | 1-anteisoheptadecanoyl-sn-glycerol 3-phosphate (14-methyl-hexadecanoyl, anteiso-C17) + fa12coa,Anteiso-C17:0 CoA Anteisoheptadecanoyl-CoA => CoA + 1,2-dianteisoheptadecanoyl-sn-glycerol 3-phosphate (14-methyl-hexadecanoyl, anteiso-C17) | cytosol | 2.3.1.51 | HMPREF1222_RS08575 | -
anteisoheptadecanoyl-phosphatidate cytidylyltransferase | CTP + H+ + 1,2-dianteisoheptadecanoyl-sn-glycerol 3-phosphate (14-methyl-hexadecanoyl, anteiso-C17) => CDP-1,2-dianteisoheptadecanoylglycerol (14-methyl-hexadecanoyl, anteiso-C17) + Diphosphate | cytosol | 2.7.7.41 | HMPREF1222_RS03135 | -
anteisoheptadecanoyl-CDPdiacylglycerolsn-glycerol-3-phosphate 3-phosphatidyltransferase | CDP-1,2-dianteisoheptadecanoylglycerol (14-methyl-hexadecanoyl, anteiso-C17) + Glycerol 3-phosphate => CMP + H+ + Phosphatidylglycerophosphate (14-methyl-hexadecanoyl, anteiso-C17) | cytosol | 2.7.8.5 | pgsA | -
anteisoheptadecanoyl-Phosphatidylglycerophosphate phosphohydrolase | H2O + Phosphatidylglycerophosphate (14-methyl-hexadecanoyl, anteiso-C17) => Phosphatidylglycerol (14-methyl-hexadecanoyl, anteiso-C17) + phosphate | cytosol | 3.1.3.27 | - | -
anteisoheptadecanoyl-CDPdiacylglycerol-serine O-phosphatidyltransferase | CDP-1,2-dianteisoheptadecanoylglycerol (14-methyl-hexadecanoyl, anteiso-C17) + L-serine => CMP + H+ + Phosphatidylserine (14-methyl-hexadecanoyl, anteiso-C17) | cytosol | 2.7.8.8 | - | -
anteisoheptadecanoyl-phosphatidylserine decarboxylase | H+ + Phosphatidylserine (14-methyl-hexadecanoyl, anteiso-C17) => CO2 + Phosphatidylethanolamine (14-methyl-hexadecanoyl, anteiso-C17) | cytosol | 4.1.1.65 | - | -
isoheptadecanoyl-glycerol-3-phosphate O-acyltransferase | Glycerol 3-phosphate + fa11coa, Iso-C17:0 CoA Isoheptadecanoyl-CoA => 1-isoheptadecanoyl-sn-glycerol 3-phosphate (15-methyl-hexadecanoyl, iso-C17) + CoA | cytosol | 2.3.1.15 | - | -
isoheptadecanoyl-1-acylglycerol-3-phosphate O-acyltransferase | 1-isoheptadecanoyl-sn-glycerol 3-phosphate (15-methyl-hexadecanoyl, iso-C17) + fa11coa, Iso-C17:0 CoA Isoheptadecanoyl-CoA => CoA + 1,2-diisoheptadecanoyl-sn-glycerol 3-phosphate (15-methyl-hexadecanoyl, iso-C17) | cytosol | 2.3.1.51 | HMPREF1222_RS08575 | -
isoheptadecanoyl-phosphatidate cytidylyltransferase | CTP + H+ + 1,2-diisoheptadecanoyl-sn-glycerol 3-phosphate (15-methyl-hexadecanoyl, iso-C17) => CDP-1,2-diisoheptadecanoylglycerol (15-methyl-hexadecanoyl, iso-C17) + Diphosphate | cytosol | 2.7.7.41 | HMPREF1222_RS03135 | -
isoheptadecanoyl-CDPdiacylglycerolsn-glycerol-3-phosphate 3-phosphatidyltransferase | CDP-1,2-diisoheptadecanoylglycerol (15-methyl-hexadecanoyl, iso-C17) + Glycerol 3-phosphate => CMP + H+ + Phosphatidylglycerophosphate (15-methyl-hexadecanoyl, iso-C17) | cytosol | 2.7.8.5 | pgsA | -
isoheptadecanoyl-Phosphatidylglycerophosphate phosphohydrolase | H2O + Phosphatidylglycerophosphate (15-methyl-hexadecanoyl, iso-C17) => Phosphatidylglycerol (15-methyl-hexadecanoyl, iso-C17) + phosphate | cytosol | 3.1.3.27 | - | -
isoheptadecanoyl-CDPdiacylglycerol-serine O-phosphatidyltransferase | CDP-1,2-diisoheptadecanoylglycerol (15-methyl-hexadecanoyl, iso-C17) + L-serine => CMP + H+ + Phosphatidylserine (15-methyl-hexadecanoyl, iso-C17) | cytosol | 2.7.8.8 | - | -
isoheptadecanoyl-phosphatidylserine decarboxylase | H+ + Phosphatidylserine (15-methyl-hexadecanoyl, iso-C17) => CO2 + Phosphatidylethanolamine (15-methyl-hexadecanoyl, iso-C17) | cytosol | 4.1.1.65 | - | -
Glycerol-3-Phosphate Dehydrogenase (NAD) | Glycerol 3-phosphate + NAD+ <=> Dihydroxyacetone phosphate + H+ + NADH | cytosol | 1.1.1.94 | HMPREF1222_RS02395 | -
glycerol-3-phosphate dehydrogenase (NADP) | Glycerol 3-phosphate + NADP+ => Dihydroxyacetone phosphate + H+ + NADPH | cytosol | 1.1.1.94 | HMPREF1222_RS02395 | -
Phosphatidylglycerol synthase (n-C12:0) | CDP-1,2-didodecanoylglycerol + Glycerol 3-phosphate => CMP + H+ + Phosphatidylglycerophosphate (didodecanoyl, n-C12:0) | cytosol | 2.7.8.5 | pgsA | -
Phosphatidylglycerol synthase (n-C14:1) | CDP-1,2-ditetradec-7-enoylglycerol + Glycerol 3-phosphate => CMP + H+ + Phosphatidylglycerophosphate (ditetradec-7-enoyl, n-C14:1) | cytosol | 2.7.8.5 | pgsA | -
Phosphatidylglycerol synthase (n-C16:0) | CDP-1,2-dihexadecanoylglycerol + Glycerol 3-phosphate => CMP + H+ + Phosphatidylglycerophosphate (dihexadecanoyl, n-C16:0) | cytosol | 2.7.8.5 | pgsA | -
Phosphatidylglycerol synthase (n-C16:1) | CDP-1,2-dihexadec-9-enoylglycerol + Glycerol 3-phosphate => CMP + H+ + Phosphatidylglycerophosphate (dihexadec-9-enoyl, n-C16:1) | cytosol | 2.7.8.5 | pgsA | -
Phosphatidylglycerol synthase (n-C18:1) | CDP-1,2-dioctadec-11-enoylglycerol + Glycerol 3-phosphate => CMP + H+ + Phosphatidylglycerophosphate (dioctadec-11-enoyl, n-C18:1) | cytosol | 2.7.8.5 | pgsA | -
anteisopentadecanoyl-CDPdiacylglycerolsn-glycerol-3-phosphate 3-phosphatidyltransferase | CDP-1,2-dianteisopentadecanoylglycerol (12-methyl-tetradecanoyl, anteiso-C15) + Glycerol 3-phosphate => CMP + H+ + Phosphatidylglycerophosphate (12-methyl-tetradecanoyl, anteiso-C15) | cytosol | 2.7.8.5 | pgsA | -
isotetradecanoyl-CDPdiacylglycerolsn-glycerol-3-phosphate 3-phosphatidyltransferase | CDP-1,2-diisotetradecanoylglycerol (12-methyl-tridecanoyl, iso-C14) + Glycerol 3-phosphate => CMP + H+ + Phosphatidylglycerophosphate (12-methyltridecanoyl, iso-C14) | cytosol | 2.7.8.5 | pgsA | -
isopentadecanoyl-CDPdiacylglycerolsn-glycerol-3-phosphate 3-phosphatidyltransferase | CDP-1,2-diisopentadecanoylglycerol (13-methyl-tetradecanoyl, iso-C15) + Glycerol 3-phosphate => CMP + H+ + Phosphatidylglycerophosphate (13-methyltetradecanoyl, iso-C15) | cytosol | 2.7.8.5 | pgsA | -
isohexadecanoyl-CDPdiacylglycerolsn-glycerol-3-phosphate 3-phosphatidyltransferase | CDP-1,2-diisohexadecanoylglycerol (14-methyl-pentadecanoyl, iso-C16) + Glycerol 3-phosphate => CMP + H+ + Phosphatidylglycerophosphate (14-methylpentadecanoyl, iso-C16) | cytosol | 2.7.8.5 | pgsA | -
Phosphatidylserine syntase (n-C18:0) | CDP-1,2-dioctadecanoylglycerol + L-serine => CMP + H+ + phosphatidylserine (dioctadecanoyl, n-C18:0) | cytosol | 2.7.8.8 | - | -
Phosphatidylserine decarboxylase (n-C18:0) | H+ + phosphatidylserine (dioctadecanoyl, n-C18:0) => CO2 + phosphatidylethanolamine (dioctadecanoyl, n-C18:0) | cytosol | 4.1.1.65 | - | -
palmitoyl-1-acylglycerol-3-phosphate O-acyltransferase | 1-hexadecanoyl-sn-glycerol 3-phosphate + Palmitoyl-CoA (n-C16:0CoA) => CoA + 1,2-dihexadecanoyl-sn-glycerol 3-phosphate | cytosol | 2.3.1.51 | HMPREF1222_RS08575 | -
CDP-diacylglycerol synthetase (n-C16:0) | CTP + H+ + 1,2-dihexadecanoyl-sn-glycerol 3-phosphate => CDP-1,2-dihexadecanoylglycerol + Diphosphate | cytosol | 2.7.7.41 | HMPREF1222_RS03135 | -
isotetradecanoyl-1-acylglycerol-3-phosphate O-acyltransferase | 1-isotetradecanoyl-sn-glycerol 3-phosphate (12-methyl-tridecanoyl, iso-C14) + fa1coa,Iso-C14:0 CoA Isotetradecanoyl-CoA => CoA + H+ + 1,2-diisotetradecanoyl-sn-glycerol 3-phosphate (12-methyl-tridecanoyl, iso-C14) | cytosol | 2.3.1.51 | HMPREF1222_RS08575 | -
isotetradecanoyl-phosphatidate cytidylyltransferase | CTP + H+ + 1,2-diisotetradecanoyl-sn-glycerol 3-phosphate (12-methyl-tridecanoyl, iso-C14) => CDP-1,2-diisotetradecanoylglycerol (12-methyl-tridecanoyl, iso-C14) + Diphosphate | cytosol | 2.7.7.41 | HMPREF1222_RS03135 | -
isopentadecanoyl-1-acylglycerol-3-phosphate O-acyltransferase | 1-isopentadecanoyl-sn-glycerol 3-phosphate (13-methyl-tetradecanoyl, iso-C15) + fa3coa,Iso-C15:0 CoA Isopentadecanoyl-CoA => CoA + H+ + 1,2-diisopentadecanoyl-sn-glycerol 3-phosphate (13-methyl-tetradecanoyl, iso-C15) | cytosol | 2.3.1.51 | HMPREF1222_RS08575 | -
isopentadecanoyl-phosphatidate cytidylyltransferase | CTP + H+ + 1,2-diisopentadecanoyl-sn-glycerol 3-phosphate (13-methyl-tetradecanoyl, iso-C15) => CDP-1,2-diisopentadecanoylglycerol (13-methyl-tetradecanoyl, iso-C15) + Diphosphate | cytosol | 2.7.7.41 | HMPREF1222_RS03135 | -
isohexadecanoyl-1-acylglycerol-3-phosphate O-acyltransferase | 1-isohexadecanoyl-sn-glycerol 3-phosphate (14-methyl-pentadecanoyl, iso-C16) + fa6coa,Iso-C16:0 CoA Isohexadecanoyl-CoA => CoA + H+ + 1,2-diisohexadecanoyl-sn-glycerol 3-phosphate (14-methyl-pentadecanoyl, iso-C16) | cytosol | 2.3.1.51 | HMPREF1222_RS08575 | -
isohexadecanoyl-phosphatidate cytidylyltransferase | CTP + H+ + 1,2-diisohexadecanoyl-sn-glycerol 3-phosphate (14-methyl-pentadecanoyl, iso-C16) => CDP-1,2-diisohexadecanoylglycerol (14-methyl-pentadecanoyl, iso-C16) + Diphosphate | cytosol | 2.7.7.41 | HMPREF1222_RS03135 | -
anteisopentadecanoyl-1-acylglycerol-3-phosphate O-acyltransferase | 1-anteisopentadecanoyl-sn-glycerol 3-phosphate (12-methyl-tetradecanoyl, anteiso-C15) + fa4coa,Anteiso-C15:0 CoA Anteisopentadecanoyl-CoA => CoA + H+ + 1,2-dianteisopentadecanoyl-sn-glycerol 3-phosphate (12-methyl-tetradecanoyl, anteiso-C15) | cytosol | 2.3.1.51 | HMPREF1222_RS08575 | -
anteisopentadecanoyl-phosphatidate cytidylyltransferase | CTP + H+ + 1,2-dianteisopentadecanoyl-sn-glycerol 3-phosphate (12-methyl-tetradecanoyl, anteiso-C15) => CDP-1,2-dianteisopentadecanoylglycerol (12-methyl-tetradecanoyl, anteiso-C15) + Diphosphate | cytosol | 2.7.7.41 | HMPREF1222_RS03135 | -
CDP-diacylglycerol synthetase (n-C12:0) | CTP + H+ + 1,2-didodecanoyl-sn-glycerol 3-phosphate => CDP-1,2-didodecanoylglycerol + Diphosphate | cytosol | 2.7.7.41 | HMPREF1222_RS03135 | -
1-tetradecanoyl-sn-glycerol 3-phosphate O-acyltransferase (n-C14:0) | 1-tetradecanoyl-sn-glycerol 3-phosphate + Myristoyl-ACP (n-C14:0ACP) => acyl carrier protein + 1,2-ditetradecanoyl-sn-glycerol 3-phosphate | cytosol | 2.3.1.51 | HMPREF1222_RS08575 | -
1-tetradec-7-enoyl-sn-glycerol 3-phosphate O-acyltransferase (n-C14:1) | 1-tetradec-7-enoyl-sn-glycerol 3-phosphate + cis-tetradec-7-enoyl-[acyl-carrier protein] (n-C14:1) => acyl carrier protein + 1,2-ditetradec-7-enoyl-sn-glycerol 3-phosphate | cytosol | 2.3.1.51 | HMPREF1222_RS08575 | -
CDP-diacylglycerol synthetase (n-C14:1) | CTP + H+ + 1,2-ditetradec-7-enoyl-sn-glycerol 3-phosphate => CDP-1,2-ditetradec-7-enoylglycerol + Diphosphate | cytosol | 2.7.7.41 | HMPREF1222_RS03135 | -
1-hexadecanoyl-sn-glycerol 3-phosphate O-acyltransferase (n-C16:0) | 1-hexadecanoyl-sn-glycerol 3-phosphate + Palmitoyl-ACP (n-C16:0ACP) => acyl carrier protein + 1,2-dihexadecanoyl-sn-glycerol 3-phosphate | cytosol | 2.3.1.51 | HMPREF1222_RS08575 | -
1-hexadec-7-enoyl-sn-glycerol 3-phosphate O-acyltransferase (n-C16:1) | 1-hexadec-9-enoyl-sn-glycerol 3-phosphate + cis-hexadec-9-enoyl-[acyl-carrier protein] (n-C16:1) => acyl carrier protein + 1,2-dihexadec-9-enoyl-sn-glycerol 3-phosphate | cytosol | 2.3.1.51 | HMPREF1222_RS08575 | -
CDP-diacylglycerol synthetase (n-C16:1) | CTP + H+ + 1,2-dihexadec-9-enoyl-sn-glycerol 3-phosphate => CDP-1,2-dihexadec-9-enoylglycerol + Diphosphate | cytosol | 2.7.7.41 | HMPREF1222_RS03135 | -
1-octadec-7-enoyl-sn-glycerol 3-phosphate O-acyltransferase (n-C18:1) | 1-octadec-11-enoyl-sn-glycerol 3-phosphate + cis-octadec-11-enoyl-[acyl-carrier protein] (n-C18:1) => acyl carrier protein + 1,2-dioctadec-11-enoyl-sn-glycerol 3-phosphate | cytosol | 2.3.1.51 | HMPREF1222_RS08575 | -
CDP-diacylglycerol synthetase (n-C18:1) | CTP + H+ + 1,2-dioctadec-11-enoyl-sn-glycerol 3-phosphate => CDP-1,2-dioctadec-11-enoylglycerol + Diphosphate | cytosol | 2.7.7.41 | HMPREF1222_RS03135 | -
anteisoheptadecanoyl-UDP-glucosyltransferase (monoglucosyl) | 1,2-Dianteisoheptadecanoyl-sn-glycerol + UDPglucose <=> H+ + Monoglucosyl-1,2 dianteisoheptadecanoylglycerol + UDP | cytosol | - | HMPREF1222_RS05885 | -
anteisoheptadecanoyl-UDP-glucosyltransferase (diglucosyl) | Monoglucosyl-1,2 dianteisoheptadecanoylglycerol + UDPglucose <=> Diglucosyl-1,2 dianteisoheptadecanoylglycerol + H+ + UDP | cytosol | - | HMPREF1222_RS05885 | -
anteisopentadecanoyl-UDP-glucosyltransferase (monoglucosyl) | 1,2-Dianteisopentadecanoyl-sn-glycerol + UDPglucose <=> H+ + Monoglucosyl-1,2 dianteisopentadecanoylglycerol + UDP | cytosol | - | HMPREF1222_RS05885 | -
anteisopentadecanoyl-UDP-glucosyltransferase (diglucosyl) | Monoglucosyl-1,2 dianteisopentadecanoylglycerol + UDPglucose <=> Diglucosyl-1,2 dianteisopentadecanoylglycerol + H+ + UDP | cytosol | - | HMPREF1222_RS05885 | -
Glycerophosphodiester Phosphodiesterase (Glycerophosphocholine) | sn-Glycero-3-phosphocholine + H2O => Choline + Glycerol 3-phosphate + H+ | cytosol | 3.1.4.2, 3.1.4.46 | HMPREF1222_RS06500 | -
Lysophospholipase L1 (2-acylglycerophosphotidate, n-C12:0) | 1-acyl-sn-glycerol 3-phosphate(2-) + H2O => laurate + Glycerol 3-phosphate + H+ | cytosol | 3.1.1.5 | HMPREF1222_RS08065 or HMPREF1222_RS02295 | -
Lysophospholipase L1 (2-acylglycerophosphotidate, n-C14:0) | 1-tetradecanoyl-sn-glycerol 3-phosphate + H2O => Glycerol 3-phosphate + H+ + tetradecanoate (n-C14:0) | cytosol | 3.1.1.5 | HMPREF1222_RS02295 or HMPREF1222_RS08065 | -
Lysophospholipase L1 (2-acylglycerophosphotidate, n-C14:1) | 1-tetradec-7-enoyl-sn-glycerol 3-phosphate + H2O => Glycerol 3-phosphate + H+ + tetradecenoate (n-C14:1) | cytosol | 3.1.1.5 | HMPREF1222_RS02295 or HMPREF1222_RS08065 | -
Lysophospholipase L1 (2-acylglycerophosphotidate, n-C16:0) | 1-hexadecanoyl-sn-glycerol 3-phosphate + H2O => Glycerol 3-phosphate + H+ + Hexadecanoate (n-C16:0) | cytosol | 3.1.1.5 | HMPREF1222_RS08065 or HMPREF1222_RS02295 | -
Lysophospholipase L1 (2-acylglycerophosphotidate, n-C16:1) | 1-hexadec-9-enoyl-sn-glycerol 3-phosphate + H2O => Glycerol 3-phosphate + H+ + Hexadecenoate (n-C16:1) | cytosol | 3.1.1.5 | HMPREF1222_RS08065 or HMPREF1222_RS02295 | -
Lysophospholipase L1 (2-acylglycerophosphotidate, n-C18:1) | 1-octadec-11-enoyl-sn-glycerol 3-phosphate + H2O => Glycerol 3-phosphate + H+ + octadecenoate (n-C18:1) | cytosol | 3.1.1.5 | HMPREF1222_RS08065 or HMPREF1222_RS02295 | -
Lysophospholipase L1 (2-acylglycerophosphoethanolamine, n-C12:0) | 1-Acyl-sn-glycero-3-phosphoethanolamine (n-C12:0) + H2O => laurate + sn-Glycero-3-phosphoethanolamine + H+ | cytosol | 3.1.1.5 | HMPREF1222_RS08065 or HMPREF1222_RS02295 | -
Glycerophosphodiester phosphodiesterase (Glycerophosphoethanolamine) | sn-Glycero-3-phosphoethanolamine + H2O => Ethanolamine + Glycerol 3-phosphate + H+ | cytosol | 3.1.4.46 | HMPREF1222_RS06500 | -
Lysophospholipase L1 (2-acylglycerophosphoethanolamine, n-C14:0) | 1-Acyl-sn-glycero-3-phosphoethanolamine (n-C14:0) + H2O => sn-Glycero-3-phosphoethanolamine + H+ + tetradecanoate (n-C14:0) | cytosol | 3.1.1.5 | HMPREF1222_RS08065 or HMPREF1222_RS02295 | -
Lysophospholipase L1 (2-acylglycerophosphoethanolamine, n-C14:1) | 1-Acyl-sn-glycero-3-phosphoethanolamine (n-C14:1) + H2O => sn-Glycero-3-phosphoethanolamine + H+ + tetradecenoate (n-C14:1) | cytosol | 3.1.1.5 | HMPREF1222_RS08065 or HMPREF1222_RS02295 | -
Lysophospholipase L1 (2-acylglycerophosphoethanolamine, n-C16:0) | 1-Acyl-sn-glycero-3-phosphoethanolamine (n-C16:0) + H2O => sn-Glycero-3-phosphoethanolamine + H+ + Hexadecanoate (n-C16:0) | cytosol | 3.1.1.5 | HMPREF1222_RS08065 or HMPREF1222_RS02295 | -
Lysophospholipase L1 (2-acylglycerophosphoethanolamine, n-C16:1) | 1-Acyl-sn-glycero-3-phosphoethanolamine (n-C16:1) + H2O => sn-Glycero-3-phosphoethanolamine + H+ + Hexadecenoate (n-C16:1) | cytosol | 3.1.1.5 | HMPREF1222_RS08065 or HMPREF1222_RS02295 | -
Lysophospholipase L1 (2-acylglycerophosphoethanolamine, n-C18:0) | 1-Acyl-sn-glycero-3-phosphoethanolamine (n-C18:0) + H2O => sn-Glycero-3-phosphoethanolamine + H+ + octadecanoate (n-C18:0) | cytosol | 3.1.1.5 | HMPREF1222_RS08065 or HMPREF1222_RS02295 | -
Lysophospholipase L1 (2-acylglycerophosphoethanolamine, n-C18:1) | 1-Acyl-sn-glycero-3-phosphoethanolamine (n-C18:1) + H2O => sn-Glycero-3-phosphoethanolamine + H+ + octadecenoate (n-C18:1) | cytosol | 3.1.1.5 | HMPREF1222_RS08065 or HMPREF1222_RS02295 | -
Lysophospholipase L1 (2-acylglycerophosphoglycerol, n-C12:0) | 1-Acyl-sn-glycero-3-phosphoglycerol (n-C12:0) + H2O => laurate + Glycerophosphoglycerol + H+ | cytosol | 3.1.1.5 | HMPREF1222_RS02295 or HMPREF1222_RS08065 | -
Glycerophosphodiester phosphodiesterase (Glycerophosphoglycerol) | Glycerophosphoglycerol + H2O => Glycerol 3-phosphate + Glycerol + H+ | cytosol | 3.1.4.46 | HMPREF1222_RS06500 | -
Lysophospholipase L1 (2-acylglycerophosphoglycerol, n-C14:0) | 1-Acyl-sn-glycero-3-phosphoglycerol (n-C14:0) + H2O => Glycerophosphoglycerol + H+ + tetradecanoate (n-C14:0) | cytosol | 3.1.1.5 | HMPREF1222_RS08065 or HMPREF1222_RS02295 | -
Lysophospholipase L1 (2-acylglycerophosphoglycerol, n-C14:1) | 1-Acyl-sn-glycero-3-phosphoglycerol (n-C14:1) + H2O => Glycerophosphoglycerol + H+ + tetradecenoate (n-C14:1) | cytosol | 3.1.1.5 | HMPREF1222_RS02295 or HMPREF1222_RS08065 | -
Lysophospholipase L1 (2-acylglycerophosphoglycerol, n-C16:0) | 1-Acyl-sn-glycero-3-phosphoglycerol (n-C16:0) + H2O => Glycerophosphoglycerol + H+ + Hexadecanoate (n-C16:0) | cytosol | 3.1.1.5 | HMPREF1222_RS02295 or HMPREF1222_RS08065 | -
Lysophospholipase L1 (2-acylglycerophosphoglycerol, n-C16:1) | 1-Acyl-sn-glycero-3-phosphoglycerol (n-C16:1) + H2O => Glycerophosphoglycerol + H+ + Hexadecenoate (n-C16:1) | cytosol | 3.1.1.5 | HMPREF1222_RS02295 or HMPREF1222_RS08065 | -
Lysophospholipase L1 (2-acylglycerophosphoglycerol, n-C18:0) | 1-Acyl-sn-glycero-3-phosphoglycerol (n-C18:0) + H2O => Glycerophosphoglycerol + H+ + octadecanoate (n-C18:0) | cytosol | 3.1.1.5 | HMPREF1222_RS08065 or HMPREF1222_RS02295 | -
Lysophospholipase L1 (2-acylglycerophosphoglycerol, n-C18:1) | 1-Acyl-sn-glycero-3-phosphoglycerol (n-C18:1) + H2O => Glycerophosphoglycerol + H+ + octadecenoate (n-C18:1) | cytosol | 3.1.1.5 | HMPREF1222_RS08065 or HMPREF1222_RS02295 | -
Lysophospholipase L2 (2-acylglycerophosphotidate, n-C12:0) | 2-dodecanoyl-sn-glycerol 3-phosphate + H2O => laurate + Glycerol 3-phosphate + 2 H+ | cytosol | 3.1.1.5 | HMPREF1222_RS08065 or HMPREF1222_RS02295 | -
Lysophospholipase L2 (2-acylglycerophosphotidate, n-C14:0) | 2-tetradecanoyl-sn-glycerol 3-phosphate + H2O => Glycerol 3-phosphate + 2 H+ + tetradecanoate (n-C14:0) | cytosol | 3.1.1.5 | HMPREF1222_RS08065 or HMPREF1222_RS02295 | -
Lysophospholipase L2 (2-acylglycerophosphotidate, n-C14:1) | 2-tetradec-7-enoyl-sn-glycerol 3-phosphate + H2O => Glycerol 3-phosphate + 2 H+ + tetradecenoate (n-C14:1) | cytosol | 3.1.1.5 | HMPREF1222_RS08065 or HMPREF1222_RS02295 | -
Lysophospholipase L2 (2-acylglycerophosphotidate, n-C16:0) | 2-hexadecanoyl-sn-glycerol 3-phosphate + H2O => Glycerol 3-phosphate + 2 H+ + Hexadecanoate (n-C16:0) | cytosol | 3.1.1.5 | HMPREF1222_RS02295 or HMPREF1222_RS08065 | -
Lysophospholipase L2 (2-acylglycerophosphotidate, n-C16:1) | 2-hexadec-9-enoyl-sn-glycerol 3-phosphate + H2O => Glycerol 3-phosphate + 2 H+ + Hexadecenoate (n-C16:1) | cytosol | 3.1.1.5 | HMPREF1222_RS08065 or HMPREF1222_RS02295 | -
Lysophospholipase L2 (2-acylglycerophosphotidate, n-C18:0) | 2-octadecanoyl-sn-glycerol 3-phosphate + H2O => Glycerol 3-phosphate + 2 H+ + octadecanoate (n-C18:0) | cytosol | 3.1.1.5 | HMPREF1222_RS02295 or HMPREF1222_RS08065 | -
Lysophospholipase L2 (2-acylglycerophosphotidate, n-C18:1) | 2-octadec-11-enoyl-sn-glycerol 3-phosphate + H2O => Glycerol 3-phosphate + 2 H+ + octadecenoate (n-C18:1) | cytosol | 3.1.1.5 | HMPREF1222_RS02295 or HMPREF1222_RS08065 | -
Lysophospholipase L2 (2-acylglycerophosphoethanolamine, n-C12:0) | 2-Acyl-sn-glycero-3-phosphoethanolamine (n-C12:0) + H2O => laurate + sn-Glycero-3-phosphoethanolamine + H+ | cytosol | 3.1.1.5 | HMPREF1222_RS08065 or HMPREF1222_RS02295 | -
Lysophospholipase L2 (2-acylglycerophosphoethanolamine, n-C14:0) | 2-Acyl-sn-glycero-3-phosphoethanolamine (n-C14:0) + H2O => sn-Glycero-3-phosphoethanolamine + H+ + tetradecanoate (n-C14:0) | cytosol | 3.1.1.5 | HMPREF1222_RS02295 or HMPREF1222_RS08065 | -
Lysophospholipase L2 (2-acylglycerophosphoethanolamine, n-C14:1) | 2-Acyl-sn-glycero-3-phosphoethanolamine (n-C14:1) + H2O => sn-Glycero-3-phosphoethanolamine + H+ + tetradecenoate (n-C14:1) | cytosol | 3.1.1.5 | HMPREF1222_RS02295 or HMPREF1222_RS08065 | -
Lysophospholipase L2 (2-acylglycerophosphoethanolamine, n-C16:0) | 2-Acyl-sn-glycero-3-phosphoethanolamine (n-C16:0) + H2O => sn-Glycero-3-phosphoethanolamine + H+ + Hexadecanoate (n-C16:0) | cytosol | 3.1.1.5 | HMPREF1222_RS08065 or HMPREF1222_RS02295 | -
Lysophospholipase L2 (2-acylglycerophosphoethanolamine, n-C16:1) | 2-Acyl-sn-glycero-3-phosphoethanolamine (n-C16:1) + H2O => sn-Glycero-3-phosphoethanolamine + H+ + Hexadecenoate (n-C16:1) | cytosol | 3.1.1.5 | HMPREF1222_RS02295 or HMPREF1222_RS08065 | -
Lysophospholipase L2 (2-acylglycerophosphoethanolamine, n-C18:0) | 2-Acyl-sn-glycero-3-phosphoethanolamine (n-C18:0) + H2O => sn-Glycero-3-phosphoethanolamine + H+ + octadecanoate (n-C18:0) | cytosol | 3.1.1.5 | HMPREF1222_RS02295 or HMPREF1222_RS08065 | -
Lysophospholipase L2 (2-acylglycerophosphoethanolamine, n-C18:1) | 2-Acyl-sn-glycero-3-phosphoethanolamine (n-C18:1) + H2O => sn-Glycero-3-phosphoethanolamine + H+ + octadecenoate (n-C18:1) | cytosol | 3.1.1.5 | HMPREF1222_RS08065 or HMPREF1222_RS02295 | -
Lysophospholipase L2 (2-acylglycerophosphoglycerol, n-C12:0) | 2-Acyl-sn-glycero-3-phosphoglycerol (n-C12:0) + H2O => laurate + Glycerophosphoglycerol + H+ | cytosol | 3.1.1.5 | HMPREF1222_RS08065 or HMPREF1222_RS02295 | -
Lysophospholipase L2 (2-acylglycerophosphoglycerol, n-C14:0) | 2-Acyl-sn-glycero-3-phosphoglycerol (n-C14:0) + H2O => Glycerophosphoglycerol + H+ + tetradecanoate (n-C14:0) | cytosol | 3.1.1.5 | HMPREF1222_RS02295 or HMPREF1222_RS08065 | -
Lysophospholipase L2 (2-acylglycerophosphoglycerol, n-C14:1) | 2-Acyl-sn-glycero-3-phosphoglycerol (n-C14:1) + H2O => Glycerophosphoglycerol + H+ + tetradecenoate (n-C14:1) | cytosol | 3.1.1.5 | HMPREF1222_RS08065 or HMPREF1222_RS02295 | -
Lysophospholipase L2 (2-acylglycerophosphoglycerol, n-C16:0) | 2-Acyl-sn-glycero-3-phosphoglycerol (n-C16:0) + H2O => Glycerophosphoglycerol + H+ + Hexadecanoate (n-C16:0) | cytosol | 3.1.1.5 | HMPREF1222_RS08065 or HMPREF1222_RS02295 | -
Lysophospholipase L2 (2-acylglycerophosphoglycerol, n-C16:1) | 2-Acyl-sn-glycero-3-phosphoglycerol (n-C16:1) + H2O => Glycerophosphoglycerol + H+ + Hexadecenoate (n-C16:1) | cytosol | 3.1.1.5 | HMPREF1222_RS02295 or HMPREF1222_RS08065 | -
Lysophospholipase L2 (2-acylglycerophosphoglycerol, n-C18:0) | 2-Acyl-sn-glycero-3-phosphoglycerol (n-C18:0) + H2O => Glycerophosphoglycerol + H+ + octadecanoate (n-C18:0) | cytosol | 3.1.1.5 | HMPREF1222_RS08065 or HMPREF1222_RS02295 | -
Lysophospholipase L2 (2-acylglycerophosphoglycerol, n-C18:1) | 2-Acyl-sn-glycero-3-phosphoglycerol (n-C18:1) + H2O => Glycerophosphoglycerol + H+ + octadecenoate (n-C18:1) | cytosol | 3.1.1.5 | HMPREF1222_RS08065 or HMPREF1222_RS02295 | -